MapMan bin: Solute transport > carrier-mediated transport > CDF superfamily > CDF family > metal cation transporter
Species: Cucumis sativus
Database: MapMan bin assignment (MapMan store resource 536)
Identifier: 24.2.9.2.4
Parent bin: Solute transport > carrier-mediated transport > CDF superfamily > CDF family

Genes assigned to this bin (1):
- csav3_7g033760
